Organism: Mus musculus (translated from human by orthology)
Evidence: text mining, prediction, high-throughput screens or automatic expansion of pathway diagrams; not curated as such by hand

Text-mined or predicted regulation:
- Transcription factors without a cited paper, each regulates transcription of [this gene product]: Cebpa, Ctcf, E2f4, Ets1, Prdm14, Stat1, Tfap2c [PAZAR, DoRothEA confidence D]

Target: Tmem30b
Identifier: Q8BHG3
Protein name: Cell cycle control protein 50B